Peptidoglycan recycling in Tunturiibacter empetritectus

Class: Cell wall biogenesis. Proteins placed by automatic annotation (unreviewed entries).

Member: anhydro-N-acetylmuramic acid kinase (EC 2.7.1.170). Genes: anmK (HDF08_001927, A0A852VDU4)
  1,6-anhydro-N-acetyl-beta-muramate + ATP + H2O = N-acetyl-D-muramate 6-phosphate + ADP + H(+) [RHEA:24952]
